Pathway: Biotin metabolism - Melaminivora suipulveris
KEGG pathway mela00780
Organism: Melaminivora suipulveris (Prokaryotes > Bacteria > Betaproteobacteria > Melaminivora)
Genes are placed on KEGG's reference pathway by orthology. The organism may not use every step.
Class: Metabolism > Metabolism of cofactors and vitamins

Pimeloyl-ACP biosynthesis, BioC-BioH pathway, malonyl-ACP => pimeloyl-ACP (module M00572, partly present):
1) Malonyl-[acyl-carrier protein] => Malonyl-[acp] methyl ester. S-Adenosyl-L-methionine + Malonyl-[acyl-carrier protein] <=> S-Adenosyl-L-homocysteine + Malonyl-[acp] methyl ester (R09543, EC 2.1.1.197). Catalysed by malonyl-CoA O-methyltransferase: C6568_12490.
2) Malonyl-[acp] methyl ester => 3-Ketoglutaryl-[acp] methyl ester. Malonyl-[acp] methyl ester + Malonyl-[acyl-carrier protein] <=> 3-Ketoglutaryl-[acp] methyl ester + CO2 + Acyl-carrier protein (R10115, EC 2.3.1.179, 2.3.1.41). Catalysed by 3-oxoacyl-[acyl-carrier-protein] synthase I: C6568_08540, C6568_06005; 3-oxoacyl-[acyl-carrier-protein] synthase II: C6568_08595, fabF (C6568_03165).
3) 3-Ketoglutaryl-[acp] methyl ester => 3-Hydroxyglutaryl-[acp] methyl ester. 3-Ketoglutaryl-[acp] methyl ester + NADPH + H+ <=> 3-Hydroxyglutaryl-[acp] methyl ester + NADP+ (R10116, EC 1.1.1.100). Catalysed by 3-oxoacyl-[acyl-carrier protein] reductase: C6568_08525, C6568_03705, fabG (C6568_03175), C6568_06370.
4) 3-Hydroxyglutaryl-[acp] methyl ester => Enoylglutaryl-[acp] methyl ester. 3-Hydroxyglutaryl-[acp] methyl ester <=> Enoylglutaryl-[acp] methyl ester + H2O (R10117, EC 4.2.1.59). Catalysed by 3-hydroxyacyl-[acyl-carrier-protein] dehydratase: fabZ (C6568_17655), C6568_08575.
5) Enoylglutaryl-[acp] methyl ester => Glutaryl-[acp] methyl ester. Enoylglutaryl-[acp] methyl ester + NADPH + H+ <=> Glutaryl-[acp] methyl ester + NADP+ (R10118, EC 1.3.1.10). Catalysed by enoyl-[acyl-carrier protein] reductase I: C6568_00140.
6) Glutaryl-[acp] methyl ester => 3-Ketopimeloyl-[acp] methyl ester. Glutaryl-[acp] methyl ester + Malonyl-[acyl-carrier protein] <=> 3-Ketopimeloyl-[acp] methyl ester + CO2 + Acyl-carrier protein (R10119, EC 2.3.1.179, 2.3.1.41). Catalysed by 3-oxoacyl-[acyl-carrier-protein] synthase I: C6568_08540, C6568_06005; 3-oxoacyl-[acyl-carrier-protein] synthase II: C6568_08595, fabF.
7) 3-Ketopimeloyl-[acp] methyl ester => 3-Hydroxypimeloyl-[acp] methyl ester. 3-Ketopimeloyl-[acp] methyl ester + NADPH + H+ <=> 3-Hydroxypimeloyl-[acp] methyl ester + NADP+ (R10120, EC 1.1.1.100). Catalysed by 3-oxoacyl-[acyl-carrier protein] reductase: C6568_08525, C6568_03705, fabG, C6568_06370.
8) 3-Hydroxypimeloyl-[acp] methyl ester => Enoylpimeloyl-[acp] methyl ester. 3-Hydroxypimeloyl-[acp] methyl ester <=> Enoylpimeloyl-[acp] methyl ester + H2O (R10121, EC 4.2.1.59). Catalysed by 3-hydroxyacyl-[acyl-carrier-protein] dehydratase: fabZ, C6568_08575.
9) Enoylpimeloyl-[acp] methyl ester => Pimeloyl-[acyl-carrier protein] methyl ester. Enoylpimeloyl-[acp] methyl ester + NADPH + H+ <=> Pimeloyl-[acyl-carrier protein] methyl ester + NADP+ (R10122, EC 1.3.1.10). Catalysed by enoyl-[acyl-carrier protein] reductase I: C6568_00140.
10) Pimeloyl-[acyl-carrier protein] methyl ester => Pimeloyl-[acyl-carrier protein]. Reaction R09725. No gene is listed for this step.

Further reactions:
  Biotin => Biotinyl-5'-AMP. ATP + Biotin <=> Diphosphate + Biotinyl-5'-AMP (R01074, EC 6.3.4.15). Catalysed by BirA family transcriptional regulator, biotin operon repressor / biotin---[acetyl-CoA-carboxylase] ligase: C6568_09975.
  Biotinyl-5'-AMP => Holo-[carboxylase]. Biotinyl-5'-AMP + Apo-[carboxylase] <=> AMP + Holo-[carboxylase] (R05145, EC 6.3.4.15). Catalysed by BirA family transcriptional regulator, biotin operon repressor / biotin---[acetyl-CoA-carboxylase] ligase: C6568_09975.
